Organism: Fragaria vesca subsp. Vesca
Source: Fvesca_vescaCyc enzyme list, placed on PMN pathways by enzyme name (computationally predicted pathway/genome database)

Reactions in order:
1. 1,2-dipalmitoyl-phosphatidylcholine + H2O => 1-16:0-2-lysophosphatidylcholine + palmitate + H+ (EC 3.1.1.4)
   no enzyme is linked to this step in the database
   follows step 2
2. 1-16:0-2-lysophosphatidylcholine + palmitoyl-CoA <=> 1,2-dipalmitoyl-phosphatidylcholine + coenzyme A (EC 2.3.1.23)
   no enzyme is linked to this step in the database
   follows step 3
3. a phosphatidylcholine + a 1,2-diacyl-sn-glycerol => a triacyl-sn-glycerol + a 2-lysophosphatidylcholine (EC 2.3.1.158)
   enzyme: Phospholipid:diacylglycerol acyltransferase, encoded by FvH4_2g20890, FvH4_3g30050, FvH4_1g08180

Genes (3): FvH4_2g20890, FvH4_3g30050, FvH4_1g08180

Pathway name: phospholipid remodeling (phosphatidylcholine, yeast)

Identifier: PWY-7416
Pathway class: Phosphatidylcholine Biosynthesis
Linked pathways: 1,2-dipalmitoyl-phosphatidylcholine -> phosphatidylcholine biosynthesis V
Evidence in the reference record: experimental
References: PMID 22345606, 14321173, 31173, 14413818, 17726007, 16339082, 22090344, 19608739, 7871882, 16135509, 16267052, 20332534, 9930410, 15588229

Summary (from the reference record of this pathway):
The homeostasis of glycerophospholipids constitutes an indispensable element for buildup, maintenance and component dynamics of cell membranes in all organisms. The many different phospholipid molecular species found in yeast basically vary in their composition of fatty acids esterified to the sn-1 and sn-2 position of a phosphorylated glycerol and a head group which can either be a choline, ethanolamine, L-serine, myo-inositol or the one phospholipid without a head group, i.e. phosphatidate (for example 1-18:1-2-18:1-phosphatidylethanolamine) [PMID 14321173, 22345606]. After the de novo synthesis of phospholipids in the Kennedy pathway (see diacylglycerol and triacylglycerol biosynthesis, phosphatidylcholine biosynthesis I) glycerophospholipids can be degraded (see triacylglycerol degradation, phospholipids degradation) and remodeled (this pathway; see also phospholipid remodeling (phosphatidylethanolamine) and phospholipid remodeling (phosphatidate)). The latter has been proposed by William E.M. Lands [PMID 14413818] who describes in the eponymous 'Lands cycle' a de-acylation-re-acylation process of phospholipids typically characterized by saturated acyl chains at the sn-1 and unsaturated acyl chains at the sn-2 position [PMID 7871882].

This remodeling process starts with the de-acylation at the sn-2 position of phospholipids catalyzed by phospholipases (e.g. phospholipase A2) generating the corresponding lyso-phospholipids. The resulting lyso-phospholipids represent the substrates for acyl-CoA dependent lyso-phospholipid acyltransferases or phospholipid transacylases which can re-acylate the sn-2 position. Generally, the Lands cycle constitutes an exchange of fatty acids at the sn-2 position which is an substantial factor in the maintenance of the homeostasis of phospholipids [PMID 17010666]. This de- and re-acylation process translates into many physiological functions, for example increasing membrane fluidity through a higher percentage of unsaturated acyl chains, re-esterification of exogenous lyso-phospholipids [PMID 17726007], buffering excess toxic fatty acids [PMID 22090344, 19608739] and maintenance of the intrinsic membrane curvature necessary to preserve membrane integrity [PMID 16339082, 31173].

In the phosphatidylcholine remodeling pathway the de-acylation of 1,2-dipalmitoyl-phosphatidylcholine is catalyzed by the phospholipase A2 activity of the triacylglycerol lipase TGL4p [PMID 16135509, 16267052, 20332534] whereas the re-acylation of 1-16:0-2-lysophosphatidylcholine is carried out by the acyl-CoA dependent lyso-phosphatidylcholine acyltransferase (TAZ1p) [PMID 9930410, 15588229]. Phosphatidylcholine (PC) is a very dominant phospholipid species in membranes of most eukaryotic organisms [PMID 17010666] and as such its homeostasis must be under a very tight control to ensure the proper functioning of cell membranes [PMID 16339082].
